Organism: Cohaesibacter marisflavi. Proteins placed by automatic annotation (unreviewed entries).

Sub-pathway: L-lysine from L-alpha-aminoadipate (fungal route)
Step 3 of 3: saccharopine dehydrogenase (NAD(+), L-lysine-forming) (EC 1.5.1.7). Genes: SAMN04488056_10534 (A0A1I5GKL9)
  L-saccharopine + NAD(+) + H2O = L-lysine + 2-oxoglutarate + NADH + H(+) [RHEA:12440]

Pathway: L-lysine biosynthesis via AAA pathway (amino-acid biosynthesis) in Cohaesibacter marisflavi.
